A KEGG organism pathway
Organism: Corynebacterium minutissimum (Prokaryotes > Bacteria > Actinomycetota > Corynebacterium)
Projected from a reference pathway through KEGG orthologs, so not all of it need apply to this organism.

## Genes
- acx (NCTC10288_00399): acyl-CoA oxidase [K00232; EC 1.3.3.6]
- fadD5 (NCTC10288_00625): acyl-CoA synthetase [K01897; EC 6.2.1.3]
- fadD3 (NCTC10288_02246): long-chain-fatty-acid--CoA ligase [K01897; EC 6.2.1.3]
- fadD2 (NCTC10288_02247): long-chain-fatty-acid--CoA ligase [K01897; EC 6.2.1.3]
- nudC (NCTC10288_01831): NADH pyrophosphatase [K03426; EC 3.6.1.22]
- icd (NCTC10288_02019): isocitrate dehydrogenase [K00031; EC 1.1.1.42]
- katA (NCTC10288_02353): Catalase [K03781; EC 1.11.1.6]
- sodA (NCTC10288_00163): Superoxide dismutase [K04564; EC 1.15.1.1]

This pathway is Peroxisome - Corynebacterium minutissimum.
KEGG pathway cmin04146
Class: Cellular Processes > Transport and catabolism
